MapMan bin: Solute transport > primary active transport > V-type ATPase complex > peripheral V1 subcomplex > subunit C
Species: Marchantia polymorpha
Database: MapMan bin assignment (MapMan store resource 538)
Identifier: 24.1.1.2.3
Parent bin: Solute transport > primary active transport > V-type ATPase complex > peripheral V1 subcomplex

Genes assigned to this bin (1):
- mapoly0126s0013
